Pathway: mTOR signaling pathway - Caenorhabditis elegans (nematode)
KEGG pathway cel04150
Organism: Caenorhabditis elegans (nematode) (Eukaryotes > Animals > other Ecdysozoa > Nematodes)
Projected from a reference pathway through KEGG orthologs, so not all of it need apply to this organism.
Class: Environmental Information Processing > Signal transduction

The mammalian (mechanistic) target of rapamycin (mTOR) is a highly conserved serine/threonine protein kinase, which exists in two complexes termed mTOR complex 1 (mTORC1) and 2 (mTORC2). mTORC1 contains mTOR, Raptor, PRAS40, Deptor, mLST8, Tel2 and Tti1. mTORC1 is activated by the presence of growth factors, amino acids, energy status, stress and oxygen levels to regulate several biological processes, including lipid metabolism, autophagy, protein synthesis and ribosome biogenesis. On the other hand, mTORC2, which consists of mTOR, mSin1, Rictor, Protor, Deptor, mLST8, Tel2 and Tti1, responds to growth factors and controls cytoskeletal organization, metabolism and survival.

[Interactions and regulation (reference wiring, genes placed by orthology)]
- Key: -> activation, -| inhibition, => induced expression, =| repressed expression, --- binding, -+- dissociation, ..> indirect effect, -/- lost interaction, ... state change.
- npp-18/Y32H12A.8/npp-20 -| T08A11.1/nprl-2/nprl-3
- T08A11.1/nprl-2/nprl-3 -| raga-1
- raga-1 --- ragc-1
- AMP -> aak-1/aak-2
- aak-1/aak-2 -| let-363 (phosphorylation)
- let-363 --- mlst-8; clk-2; daf-15; R10H10.7
- let-363 -> lpin-1; R04A9.7/rsks-1 (phosphorylation)
- let-363 -| unc-51 (phosphorylation)
- clk-2 --- R10H10.7
- R04A9.7/rsks-1 -> rps-6 (phosphorylation)
- the complex of par-4 + strd-1 + mop-25.1/mop-25.2 -> aak-1/aak-2 (phosphorylation)
- F13H10.3 -> lmtr-2/lmtr-3/lmtr-5
- lmtr-2/lmtr-3/lmtr-5 -> the complex of raga-1 + ragc-1
- the complex of raga-1 + ragc-1 -> let-363
- vha-13 group (vha-13, vha-12, spe-5, vha-11, vha-14, vha-8, vha-9, vha-10, vha-18, vha-15) -> lmtr-2/lmtr-3/lmtr-5
- fnip-2 --- flcn-1
- the complex of flcn-1 + fnip-2 -> the complex of raga-1 + ragc-1
- skpt-1 -| raga-1 (ubiquitination)
- mom-2/cwn-1/egl-20 -> mom-5 group (mom-5, mig-1, cfz-2, lin-17)
- mom-5 group -> dsh-2/dsh-1
- dsh-2/dsh-1 -| C44H4.6/gskl-1/gsk-3
- rheb-1 -> let-363
- daf-18 -| Phosphatidylinositol-3,4,5-trisphosphate (phosphorylation)
- Phosphatidylinositol-3,4,5-trisphosphate -> pdk-1
- pdk-1 -> akt-1/akt-2 (phosphorylation)
- daf-2 -> sem-5; ist-1
- sem-5 -> sos-1
- sos-1 -> let-60
- let-60 -> lin-45
- lin-45 -> mek-2 (phosphorylation)
- mek-2 -> mpk-1 (phosphorylation)
- mpk-1 -> rskn-1 (phosphorylation)
- ist-1 -> age-1/aap-1 (phosphorylation)
- age-1/aap-1 -> Phosphatidylinositol-3,4,5-trisphosphate
- age-1/aap-1 -> let-363 (phosphorylation)
- let-363 --- rict-1
- let-363 -> rho-1; pkc-2; sgk-1 (phosphorylation)
- rict-1 --- sinh-1
- R04A9.7/rsks-1 -| ist-1 (phosphorylation)

[Genes]
- let-363 (CELE_B0261.2): Target of rapamycin homolog [K07203; EC 2.7.11.1]
- age-1 (CELE_B0334.8): Phosphatidylinositol 3-kinase age-1 [K00922; EC 2.7.1.153]
- ife-3 (CELE_B0348.6): Eukaryotic translation initiation factor 4E-3 [K03259]
- ife-4 (CELE_C05D9.5): Eukaryotic translation initiation factor 4E-4 [K03259]
- lmtr-3 (CELE_C06H2.6): Late endosomal/lysosomal adaptor and MAPK and MTOR activator 5 [K04370]
- clk-2 (CELE_C07H6.6): Telomere length regulation protein clk-2 [K11137]
- daf-15 (CELE_C10C5.6): Raptor N-terminal CASPase-like domain-containing protein [K07204]
- mlst-8 (CELE_C10H11.8): Target of rapamycin complex subunit lst8 [K08266]
- akt-1 (CELE_C12D8.10): Serine/threonine-protein kinase akt-1 [K04456; EC 2.7.11.1]
- sem-5 (CELE_C14F5.5): Sex muscle abnormal protein 5 [K04364]
- vha-8 (CELE_C17H12.14): V-type proton ATPase subunit E [K02150]
- dsh-2 (CELE_C27A2.6): DiSHevelled related [K02353]
- dsh-1 (CELE_C34F11.9): DiSHevelled related [K02353]
- C44H4.6 (CELE_C44H4.6): Protein kinase domain-containing protein [K03083; EC 2.7.11.26]
- ist-1 (CELE_C54D1.3): IRS-type PTB domain-containing protein [K16172]
- pkc-2 (CELE_E01H11.1): Protein kinase C [K02677; EC 2.7.11.13]
- aat-2 (CELE_F07C3.7): Amino Acid Transporter [K13780]
- F13H10.3 (CELE_F13H10.3): Sodium-coupled neutral amino acid transporter 9 homolog [K14995]
- vha-12 (CELE_F20B6.2): V-type proton ATPase subunit B 1 [K02147]
- flcn-1 (CELE_F22D3.2): Folliculin [K09594]
- cfz-2 (CELE_F27E11.3): Frizzled-2 [K02375]
- akt-2 (CELE_F28H6.1): Serine/threonine-protein kinase akt-2 [K04456; EC 2.7.11.1]
- rict-1 (CELE_F29C12.3): RICTOR_N domain-containing protein [K08267]
- nprl-3 (CELE_F35H10.7): GATOR complex protein NPRL3 [K20406]
- mom-2 (CELE_F38E1.7): Protein mom-2 [K00408]
- mpk-1 (CELE_F43C1.2): Mitogen-activated protein kinase mpk-1 [K04371; EC 2.7.11.24]
- vha-10 (CELE_F46F11.5): putative V-type proton ATPase subunit G [K02152]
- skpt-1 (CELE_F48E8.7): F-box domain-containing protein [K03875]
- nprl-2 (CELE_F49E8.1): Nitrogen permease regulator 2 [K20405]
- vha-18 (CELE_F52E1.10): putative V-type proton ATPase subunit H 1 [K02144]
- ife-1 (CELE_F53A2.6): eIF-4F 25 kDa subunit [K03259]
- rheb-1 (CELE_F54C8.5): GTP-binding protein Rheb homolog 1 [K07208]
- vha-14 (CELE_F55H2.2): V-type proton ATPase subunit D [K02149]
- lpin-1 (CELE_H37A05.1): LNS2/PITP domain-containing protein [K15728; EC 3.1.3.4]
- pdk-1 (CELE_H42K12.1): 3-phosphoinositide-dependent protein kinase 1 [K06276; EC 2.7.11.1]
- cwn-1 (CELE_K10B4.6): Protein Wnt-1 [K00408]
- aak-1 (CELE_PAR2.3): 5'-AMP-activated protein kinase catalytic subunit alpha-1 [K07198; EC 2.7.11.31]
- mop-25.1 (CELE_R02E12.2): uncharacterized protein [K08272]
- gskl-1 (CELE_R03D7.5): Putative serine/threonine-protein kinase R03D7.5 [K03083; EC 2.7.11.26]
- ife-2 (CELE_R04A9.4): Eukaryotic translation initiation factor 4E-2 [K03259]
- R04A9.7 (CELE_R04A9.7): Non-specific serine/threonine protein kinase [K04688; EC 2.7.11.1]
- R10H10.7 (CELE_R10H10.7): Non-specific serine/threonine protein kinase [K20403]
- lmtr-5 (CELE_R148.2): Late endosomal/lysosomal adaptor and MAPK and MTOR activator 5 [K16344]
- aak-2 (CELE_T01C8.1): 5'-AMP-activated protein kinase catalytic subunit alpha-2 [K07198; EC 2.7.11.31]
- rskn-1 (CELE_T01H8.1): Ribosomal protein S6 kinase [K04373; EC 2.7.11.1]
- fnip-2 (CELE_T04C4.1): UDENN FNIP1/2-type domain-containing protein [K20401]
- daf-18 (CELE_T07A9.6): Phosphatidylinositol 3,4,5-trisphosphate 3-phosphatase and dual-specificity protein phosphatase daf-18 [K01110; EC 3.1.3.16, 3.1.3.48, 3.1.3.67]
- T08A11.1 (CELE_T08A11.1): DEP domain-containing protein [K20404]
- vha-15 (CELE_T14F9.1): putative V-type proton ATPase subunit H 2 [K02144]
- mom-5 (CELE_T23D8.1): Protein mom-5 [K02432]
- raga-1 (CELE_T24F1.1): GTP-binding protein [K16185]
- sos-1 (CELE_T28F12.3): Son of sevenless homolog [K03099]
- egl-20 (CELE_W08D2.1): Protein Wnt [K01558]
- sgk-1 (CELE_W10G6.2): Serine/threonine-protein kinase sgk-1 [K13302; EC 2.7.11.1]
- aap-1 (CELE_Y110A7A.10): SH2 domain-containing protein [K02649]
- spe-5 (CELE_Y110A7A.12): V-type proton ATPase subunit B 2 [K02147]
- gsk-3 (CELE_Y18D10A.5): Glycogen synthase kinase-3 [K03083; EC 2.7.11.26]
- ragc-1 (CELE_Y24F12A.2): Ras-related GTP-binding protein C [K16186]
- Y32H12A.8 (CELE_Y32H12A.8): GATOR complex protein WDR24 [K20408]
- mig-1 (CELE_Y34D9B.1): Frizzled-4 [K02354]
- vha-11 (CELE_Y38F2AL.3): V-type proton ATPase subunit C [K02148]
- npp-18 (CELE_Y43F4B.4): Nucleoporin SEH1 [K14299]
- rsks-1 (CELE_Y47D3A.16): Ribosomal protein S6 kinase beta [K04688; EC 2.7.11.1]
- vha-13 (CELE_Y49A3A.2): V-type proton ATPase catalytic subunit A [K02145; EC 7.1.2.2]
- rho-1 (CELE_Y51H4A.3): Ras-like GTP-binding protein rhoA [K04513]
- strd-1 (CELE_Y52D3.1): STE20-related kinase adapter protein strd-1 [K08271]
- mop-25.2 (CELE_Y53C12A.4): MO25-like protein 2 [K08272]
- mek-2 (CELE_Y54E10BL.6): Dual specificity mitogen-activated protein kinase kinase mek-2 [K04368; EC 2.7.12.2]
- daf-2 (CELE_Y55D5A.5): Insulin-like receptor subunit beta [K04527; EC 2.7.10.1]
- sinh-1 (CELE_Y57A10A.20): Stress-activated map kinase-interacting protein 1 homolog [K20410]
- ife-5 (CELE_Y57A10A.30): Eukaryotic translation initiation factor 4E-5 [K03259]
- par-4 (CELE_Y59A8B.14): Serine/threonine-protein kinase par-4 [K07298; EC 2.7.11.1]
- unc-51 (CELE_Y60A3A.1): Serine/threonine-protein kinase unc-51 [K08269; EC 2.7.11.1]
- rps-6 (CELE_Y71A12B.1): Small ribosomal subunit protein eS6 [K02991]
- lin-17 (CELE_Y71F9B.5): Frizzled-4 [K02842]
- lin-45 (CELE_Y73B6A.5): Non-specific serine/threonine protein kinase [K04365; EC 2.7.11.1]
- npp-20 (CELE_Y77E11A.13): Protein SEC13 homolog [K14004]
- lmtr-2 (CELE_Y97E10AR.7): Ragulator complex protein LAMTOR2 homolog [K20398]
- let-60 (CELE_ZK792.6): Ras protein let-60 [K07827]
- vha-9 (CELE_ZK970.4): putative V-type proton ATPase subunit F [K02151]

[Compounds on the reference map, across all species]
AMP; L-Arginine; L-Leucine; Phosphatidylinositol-3,4,5-trisphosphate

[Related pathways]
- Glycerolipid metabolism; Autophagy - animal

[References]
- Kennedy BK and Lamming DW. The Mechanistic Target of Rapamycin: The Grand ConducTOR of Metabolism and Aging. Cell Metab 23:990-1003 (2016) doi:10.1016/j.cmet.2016.05.009
- Shimobayashi M and Hall MN. Making new contacts: the mTOR network in metabolism and signalling crosstalk. Nat Rev Mol Cell Biol 15:155-62 (2014) doi:10.1038/nrm3757
- Huang K and Fingar DC. Growing knowledge of the mTOR signaling network. Semin Cell Dev Biol 36:79-90 (2014) doi:10.1016/j.semcdb.2014.09.011
- Bockaert J and Marin P. mTOR in Brain Physiology and Pathologies. Physiol Rev 95:1157-87 (2015) doi:10.1152/physrev.00038.2014
- Caron A et al. The Roles of mTOR Complexes in Lipid Metabolism. Annu Rev Nutr 35:321-48 (2015) doi:10.1146/annurev-nutr-071714-034355
- Shimobayashi M and Hall MN. Multiple amino acid sensing inputs to mTORC1. Cell Res 26:7-20 (2016) doi:10.1038/cr.2015.146
- Bar-Peled L and Sabatini DM. Regulation of mTORC1 by amino acids. Trends Cell Biol 24:400-6 (2014) doi:10.1016/j.tcb.2014.03.003
- Fingar DC. Rag Ubiquitination Recruits a GATOR1: Attenuation of Amino Acid-Induced mTORC1 Signaling. Mol Cell 58:713-5 (2015) doi:10.1016/j.molcel.2015.05.029
- Cai H et al. Recent Advances in Adipose mTOR Signaling and Function: Therapeutic Prospects. Trends Pharmacol Sci 37:303-17 (2016) doi:10.1016/j.tips.2015.11.011
- Eyre TA et al. Time now to TORC the TORC? New developments in mTOR pathway inhibition in lymphoid malignancies. Br J Haematol 166:336-51 (2014) doi:10.1111/bjh.12945
- Jewell JL and Guan KL. Nutrient signaling to mTOR and cell growth. Trends Biochem Sci 38:233-42 (2013) doi:10.1016/j.tibs.2013.01.004
- Wood TL et al. mTOR: a link from the extracellular milieu to transcriptional regulation of oligodendrocyte development. ASN Neuro 5:e00108 (2013) doi:10.1042/AN20120092
- Kim SG et al. Nutrient regulation of the mTOR complex 1 signaling pathway. Mol Cells 35:463-73 (2013) doi:10.1007/s10059-013-0138-2
- Laplante M and Sabatini DM. mTOR signaling at a glance. J Cell Sci 122:3589-94 (2009) doi:10.1242/jcs.051011
- Alessi DR et al. LKB1-dependent signaling pathways. Annu Rev Biochem 75:137-63 (2006) doi:10.1146/annurev.biochem.75.103004.142702
- Dan HC et al. PI3K/Akt promotes feedforward mTORC2 activation through IKKalpha. Oncotarget 7:21064-75 (2016) doi:10.18632/oncotarget.8383
- Saxton RA and Sabatini DM. mTOR Signaling in Growth, Metabolism, and Disease. Cell 168:960-976 (2017) doi:10.1016/j.cell.2017.02.004
